A KEGG organism pathway
Organism: Clinocottus analis (woolly sculpin) (Eukaryotes > Animals > Fishes > other Teleostei)
Derived from the reference map by orthology, which does not show that the pathway is active here.

## Reaction sequence 1
1) L-Glutamate => 4-Aminobutanoate. L-Glutamate <=> 4-Aminobutanoate + CO2 (R00261, EC 4.1.1.15). Catalysed by glutamate decarboxylase: 137782475, gad2 (137788588), gad3 (137804408), 137804518.
2) 4-Aminobutanoate <=> Succinate semialdehyde. 4-Aminobutanoate + 2-Oxoglutarate <=> Succinate semialdehyde + L-Glutamate (R01648, EC 2.6.1.19). Catalysed by 4-aminobutyrate aminotransferase / (S)-3-amino-2-methylpropionate transaminase: abat (137786363).
3) Succinate semialdehyde => Succinate. Succinate semialdehyde + NAD+ + H2O <=> Succinate + NADH + H+ (R00713, EC 1.2.1.24). Catalysed by succinate-semialdehyde dehydrogenase: aldh5a1 (137781215).

## Reaction sequence 2 (genes listed for only part of it)
1) Acetyl-CoA <=> Acetoacetyl-CoA. 2 Acetyl-CoA <=> CoA + Acetoacetyl-CoA (R00238, EC 2.3.1.9). Catalysed by acetyl-CoA C-acetyltransferase: acat2 (137785706), acat1 (137803105).
2) Acetoacetyl-CoA + Acetyl-CoA => (S)-3-Hydroxy-3-methylglutaryl-CoA. (S)-3-Hydroxy-3-methylglutaryl-CoA + CoA <=> Acetyl-CoA + H2O + Acetoacetyl-CoA (R01978, EC 2.3.3.10). Catalysed by hydroxymethylglutaryl-CoA synthase: hmgcs1 (137784124).
3) (S)-3-Hydroxy-3-methylglutaryl-CoA => Acetoacetate + Acetyl-CoA. (S)-3-Hydroxy-3-methylglutaryl-CoA <=> Acetyl-CoA + Acetoacetate (R01360, EC 4.1.3.4). Catalysed by hydroxymethylglutaryl-CoA lyase: hmgcll1 (137780163), hmgcl (137787726).
4) Acetoacetate <=> (R)-3-Hydroxybutanoate. (R)-3-Hydroxybutanoate + NAD+ <=> Acetoacetate + NADH + H+ (R01361, EC 1.1.1.30). Catalysed by 3-hydroxybutyrate dehydrogenase: bdh1 (137788954).
5) From the product of step 3: Acetoacetate => Acetone. Reaction R01366. No gene is listed for this step.

## Further reactions
Acetoacetate <=> Acetoacetyl-CoA. Succinyl-CoA + Acetoacetate <=> Succinate + Acetoacetyl-CoA (R00410, EC 2.8.3.5). Catalysed by 3-oxoacid CoA-transferase: oxct1a (137805124).
Acetoacetate => Acetoacetyl-CoA. ATP + Acetoacetate + CoA <=> AMP + Diphosphate + Acetoacetyl-CoA (R01357, EC 6.2.1.16). Catalysed by acetoacetyl-CoA synthetase: aacs (137805273).
Butanoyl-CoA => Crotonoyl-CoA. Butanoyl-CoA + FAD <=> FADH2 + Crotonoyl-CoA (R01175, EC 1.3.8.1). Catalysed by butyryl-CoA dehydrogenase: acads (137783896).
Crotonoyl-CoA <=> (S)-3-Hydroxybutanoyl-CoA. (S)-3-Hydroxybutanoyl-CoA <=> Crotonoyl-CoA + H2O (R03026, EC 4.2.1.17). Catalysed by enoyl-CoA hydratase: echs1 (137780302); enoyl-CoA hydratase / 3-hydroxyacyl-CoA dehydrogenase / 3,2-trans-enoyl-CoA isomerase: ehhadh (137782971); enoyl-CoA hydratase / long-chain 3-hydroxyacyl-CoA dehydrogenase: hadhab (137788081).
(S)-3-Hydroxybutanoyl-CoA <=> Acetoacetyl-CoA. (S)-3-Hydroxybutanoyl-CoA + NAD+ <=> Acetoacetyl-CoA + NADH + H+ (R01975, EC 1.1.1.35). Catalysed by 3-hydroxyacyl-CoA dehydrogenase: hadh (137793026); enoyl-CoA hydratase / 3-hydroxyacyl-CoA dehydrogenase / 3,2-trans-enoyl-CoA isomerase: ehhadh.
2-Oxoglutarate => 2-Hydroxyglutarate. 2-Hydroxyglutarate + FAD <=> 2-Oxoglutarate + FADH2 (R03534, EC 1.1.99.2). Catalysed by 2-hydroxyglutarate dehydrogenase: l2hgdh (137787752).

The pathway described above: Butanoate metabolism - Clinocottus analis (woolly sculpin)
KEGG pathway cana00650
Class: Metabolism > Carbohydrate metabolism

## Modules complete in this genome
GABA (gamma-Aminobutyrate) shunt (M00027)
